Gut microbiome atlas model msp_1821: Pantothenate and CoA biosynthesis
Organism: unclassified Bacteroides (metagenomic species pangenome msp_1821)
12 reactions.
The model file names no subsystems; reactions are grouped by the subsystem or pathway that their identifiers have in BiGG, VMH, KEGG or MetaCyc, so a group may be only a fragment of its pathway.

1. 2-Acetolactate pyruvate-lyase (carboxylating) (rxn00003), EC 2.2.1.6, 4.1.3.18
   2 Pyruvate + H+ → CO2 + ALCTT  (cytosol)

2. 2,3-Dihydroxy-3-methylbutanoate:NADP+ oxidoreductase (isomerizing) (rxn02186), EC 1.1.1.86
   NADPH + H+ + ALCTT → NADP + 2,3-Dihydroxy-isovalerate  (cytosol)

3. 2,3-Dihydroxy-3-methylbutanoate hydro-lyase (rxn00898), EC 4.2.1.9
   2,3-Dihydroxy-isovalerate → H2O + 3-Methyl-2-oxobutanoate  (cytosol)

4. 5,10-Methylenetetrahydrofolate:3-methyl-2-oxobutanoate (rxn00912), EC 2.1.2.11
   H2O + 3-Methyl-2-oxobutanoate + 5-10-Methylenetetrahydrofolate ⇌ Tetrahydrofolate + 2-Dehydropantoate  (cytosol)

5. (R)-Pantoate:NADP+ 2-oxidoreductase (rxn01790), EC 1.1.1.169
   NADPH + H+ + 2-Dehydropantoate → NADP + Pantoate  (cytosol)

6. ATP:pantothenate 4'-phosphotransferase (rxn02128), EC 2.7.1.33, 2.7.1.34
   ATP + Pantetheine → ADP + Phosphopantetheine  (cytosol)

7. ATP:pantetheine-4'-phosphate adenylyltransferase (rxn02175), EC 2.7.7.3
   ATP + Phosphopantetheine ⇌ PPi + Dephospho-CoA  (cytosol)

8. ATP:dephospho-CoA 3'-phosphotransferase (rxn00100), EC 2.7.1.24
   ATP + Dephospho-CoA → ADP + CoA  (cytosol)

9. ATP:pantothenate 4'-phosphotransferase (rxn03047), EC 2.7.1.33
   ATP + N-Pantothenoylcysteine ⇌ ADP + (R)-4'-Phosphopantothenoyl-L-cysteine  (cytosol)

10. N-[(R)-4'-Phosphopantothenoyl]-L-cysteine carboxy-lyase (rxn02341), EC 4.1.1.36
   H+ + (R)-4'-Phosphopantothenoyl-L-cysteine → CO2 + Phosphopantetheine  (cytosol)

11. ATP:pantothenate 4'-phosphotransferase (rxn12510), EC 2.7.1.33
   ATP + PAN → ADP + 4-phosphopantothenate  (cytosol)

12. phosphopantothenate-cysteine ligase (rxn09177), EC 6.3.2.5
   CTP + L-Cysteine + 4-phosphopantothenate → PPi + CMP + (R)-4'-Phosphopantothenoyl-L-cysteine  (cytosol)